# Ribosome - Brevibacillus choshinensis
KEGG pathway bchs03010
Organism: Brevibacillus choshinensis (Prokaryotes > Bacteria > Bacilli > Brevibacillus)
Derived from the reference map by orthology, which does not show that the pathway is active here.
Only part of this genome's gene assignments is listed here.
Class: Genetic Information Processing > Translation

## Genes
* rplA (JNE38_01355): large subunit ribosomal protein L1 [K02863]
* rplK (JNE38_01350): large subunit ribosomal protein L11 [K02867]
* rplM (JNE38_01590): large subunit ribosomal protein L13 [K02871]
* rplN (JNE38_01475): large subunit ribosomal protein L14 [K02874]
* rplO (JNE38_01520): large subunit ribosomal protein L15 [K02876]
* rplP (JNE38_01460): large subunit ribosomal protein L16 [K02878]
* rplQ (JNE38_01565): large subunit ribosomal protein L17 [K02879]
* rplR (JNE38_01505): large subunit ribosomal protein L18 [K02881]
* rplS (JNE38_18105): large subunit ribosomal protein L19 [K02884]
* rplT (JNE38_08845): large subunit ribosomal protein L20 [K02887]
* rplU (JNE38_09915): large subunit ribosomal protein L21 [K02888]
* rplV (JNE38_01450): large subunit ribosomal protein L22 [K02890]
* rplW (JNE38_01435): large subunit ribosomal protein L23 [K02892]
* rplX (JNE38_01480): large subunit ribosomal protein L24 [K02895]
* rpmA (JNE38_09925): large subunit ribosomal protein L27 [K02899]
* rpmC (JNE38_01465): large subunit ribosomal protein L29 [K02904]
* rplC (JNE38_01425): large subunit ribosomal protein L3 [K02906]
* rpmD (JNE38_01515): large subunit ribosomal protein L30 [K02907]
* rpmE (JNE38_28920): large subunit ribosomal protein L31 [K02909]
* rpmF (JNE38_18215): large subunit ribosomal protein L32 [K02911]
* rpmG (JNE38_01335): large subunit ribosomal protein L33 [K02913]
* rpmG (JNE38_02380): large subunit ribosomal protein L33 [K02913]
* rpmH (JNE38_30485): large subunit ribosomal protein L34 [K02914]
* rpmI (JNE38_08840): large subunit ribosomal protein L35 [K02916]
* rpmJ (JNE38_01545): large subunit ribosomal protein L36 [K02919]
* rplD (JNE38_01430): large subunit ribosomal protein L4 [K02926]
* rplE (JNE38_01485): large subunit ribosomal protein L5 [K02931]
* rplF (JNE38_01500): large subunit ribosomal protein L6 [K02933]
* rplL (JNE38_01365): large subunit ribosomal protein L7/L12 [K02935]
* rplI (JNE38_30340): large subunit ribosomal protein L9 [K02939]
* rpsA (JNE38_12635): small subunit ribosomal protein S1 [K02945]
* rpsJ (JNE38_01420): small subunit ribosomal protein S10 [K02946]
* rpsK (JNE38_01555): small subunit ribosomal protein S11 [K02948]
* rpsL (JNE38_01390): small subunit ribosomal protein S12 [K02950]
* rpsM (JNE38_01550): small subunit ribosomal protein S13 [K02952]
* rpsO (JNE38_17665): small subunit ribosomal protein S15 [K02956]
* rpsP (JNE38_18130): small subunit ribosomal protein S16 [K02959]
* rpsQ (JNE38_01470): small subunit ribosomal protein S17 [K02961]
* rpsS (JNE38_01445): small subunit ribosomal protein S19 [K02965]
* rpsB (JNE38_17770): small subunit ribosomal protein S2 [K02967]
* rpsT (JNE38_10605): small subunit ribosomal protein S20 [K02968]
* rpsC (JNE38_01455): small subunit ribosomal protein S3 [K02982]
* rpsD (JNE38_21630): small subunit ribosomal protein S4 [K02986]
* rpsE (JNE38_01510): small subunit ribosomal protein S5 [K02988]
* rpsG (JNE38_01395): small subunit ribosomal protein S7 [K02992]
* rpsH (JNE38_01495): small subunit ribosomal protein S8 [K02994]
* rpsI (JNE38_01595): small subunit ribosomal protein S9 [K02996]
